Fructose and mannose metabolism - Pseudoxanthomonas suwonensis 11-1
KEGG pathway psu00051
Organism: Pseudoxanthomonas suwonensis 11-1 (Prokaryotes > Bacteria > other Gammaproteobacteria > Pseudoxanthomonas)
Genes are placed on KEGG's reference pathway by orthology. The organism may not use every step.
Class: Metabolism > Carbohydrate metabolism

GDP-Man biosynthesis, Fru-6P => GDP-Man (module M01000, complete in this genome)
1) D-Fructose 6-phosphate <=> D-Mannose 6-phosphate. D-Mannose 6-phosphate <=> D-Fructose 6-phosphate (R00772, EC 5.3.1.8). Catalysed by mannose-1-phosphate guanylyltransferase / mannose-6-phosphate isomerase: Psesu_2446.
2) D-Mannose 6-phosphate <=> D-Mannose 1-phosphate (R01818, EC 5.4.2.8). Catalysed by phosphomannomutase / phosphoglucomutase: Psesu_0157, Psesu_2445.
3) D-Mannose 1-phosphate => GDP-mannose. GTP + D-Mannose 1-phosphate <=> Diphosphate + GDP-mannose (R00885, EC 2.7.7.13). Catalysed by mannose-1-phosphate guanylyltransferase / mannose-6-phosphate isomerase: Psesu_2446.

Further reactions
- D-Fructose => D-Fructose 6-phosphate. ATP + D-Fructose <=> ADP + D-Fructose 6-phosphate (R00760, EC 2.7.1.4). Catalysed by fructokinase: Psesu_2987.
- D-Fructose 6-phosphate => D-Fructose 1,6-bisphosphate. ATP + D-Fructose 6-phosphate <=> ADP + D-Fructose 1,6-bisphosphate (R00756, EC 2.7.1.11). Catalysed by ATP-dependent phosphofructokinase / diphosphate-dependent phosphofructokinase: Psesu_2636.
- D-Fructose 6-phosphate <=> D-Fructose 1,6-bisphosphate. Diphosphate + D-Fructose 6-phosphate <=> Orthophosphate + D-Fructose 1,6-bisphosphate (R00764, EC 2.7.1.90). Catalysed by ATP-dependent phosphofructokinase / diphosphate-dependent phosphofructokinase: Psesu_2636.
- D-Fructose 1,6-bisphosphate <=> D-Glyceraldehyde 3-phosphate. D-Fructose 1,6-bisphosphate <=> Glycerone phosphate + D-Glyceraldehyde 3-phosphate (R01068, EC 4.1.2.13). Catalysed by fructose-bisphosphate aldolase, class I: Psesu_0062, Psesu_2402.
- D-Glyceraldehyde 3-phosphate <=> Glycerone phosphate (R01015, EC 5.3.1.1). Catalysed by triosephosphate isomerase (TIM): Psesu_1847.
- D-Fructose 1-phosphate <=> Glycerone phosphate + D-Glyceraldehyde (R02568, EC 4.1.2.13). Catalysed by fructose-bisphosphate aldolase, class I: Psesu_0062, Psesu_2402.
- D-Mannose => D-Mannose 6-phosphate. Protein N(pi)-phospho-L-histidine + D-Mannose <=> Protein histidine + D-Mannose 6-phosphate (R02630, EC 2.7.1.191). Catalysed by mannose PTS system EIIA component: Psesu_1061.
- 1,4-beta-D-Mannan => D-Mannose. 1,4-beta-D-Mannan + (n-1) H2O <=> n D-Mannose (R01332, EC 3.2.1.78). Catalysed by mannan endo-1,4-beta-mannosidase: Psesu_0448.
- alpha-D-Glucose <=> D-Fructose (R00878, EC 5.3.1.5). Catalysed by xylose isomerase: Psesu_2930.

Other genes on the map
- Psesu_2986: N-acylglucosamine 2-epimerase [K29027; EC 5.3.1.7]

Modules complete in this genome
- GDP-Man biosynthesis, Fru-6P => GDP-Man (M01000)
